Pathway: Biotin metabolism - Xiamenia xianingshaonis
KEGG pathway ebz00780
Organism: Xiamenia xianingshaonis (Prokaryotes > Bacteria > Actinomycetota > Xiamenia)
The steps and any description are KEGG's general ones. This genome's genes are matched to them by orthology.
Class: Metabolism > Metabolism of cofactors and vitamins

## Pimeloyl-ACP biosynthesis, BioC-BioH pathway, malonyl-ACP => pimeloyl-ACP (module M00572, partly present)
(1) Malonyl-[acyl-carrier protein] => Malonyl-[acp] methyl ester. Reaction R09543. No gene is listed for this step.
(2) Malonyl-[acp] methyl ester => 3-Ketoglutaryl-[acp] methyl ester. Malonyl-[acp] methyl ester + Malonyl-[acyl-carrier protein] <=> 3-Ketoglutaryl-[acp] methyl ester + CO2 + Acyl-carrier protein (R10115, EC 2.3.1.179). Catalysed by 3-oxoacyl-[acyl-carrier-protein] synthase II: fabF (J7S26_05120).
(3) 3-Ketoglutaryl-[acp] methyl ester => 3-Hydroxyglutaryl-[acp] methyl ester. 3-Ketoglutaryl-[acp] methyl ester + NADPH + H+ <=> 3-Hydroxyglutaryl-[acp] methyl ester + NADP+ (R10116, EC 1.1.1.100). Catalysed by 3-oxoacyl-[acyl-carrier protein] reductase: fabG (J7S26_05125).
(4) 3-Hydroxyglutaryl-[acp] methyl ester => Enoylglutaryl-[acp] methyl ester. 3-Hydroxyglutaryl-[acp] methyl ester <=> Enoylglutaryl-[acp] methyl ester + H2O (R10117, EC 4.2.1.59). Catalysed by 3-hydroxyacyl-[acyl-carrier-protein] dehydratase: fabZ (J7S26_05115).
(5) Enoylglutaryl-[acp] methyl ester => Glutaryl-[acp] methyl ester. Reaction R10118. No gene is listed for this step.
(6) Glutaryl-[acp] methyl ester => 3-Ketopimeloyl-[acp] methyl ester. Glutaryl-[acp] methyl ester + Malonyl-[acyl-carrier protein] <=> 3-Ketopimeloyl-[acp] methyl ester + CO2 + Acyl-carrier protein (R10119, EC 2.3.1.179). Catalysed by 3-oxoacyl-[acyl-carrier-protein] synthase II: fabF.
(7) 3-Ketopimeloyl-[acp] methyl ester => 3-Hydroxypimeloyl-[acp] methyl ester. 3-Ketopimeloyl-[acp] methyl ester + NADPH + H+ <=> 3-Hydroxypimeloyl-[acp] methyl ester + NADP+ (R10120, EC 1.1.1.100). Catalysed by 3-oxoacyl-[acyl-carrier protein] reductase: fabG.
(8) 3-Hydroxypimeloyl-[acp] methyl ester => Enoylpimeloyl-[acp] methyl ester. 3-Hydroxypimeloyl-[acp] methyl ester <=> Enoylpimeloyl-[acp] methyl ester + H2O (R10121, EC 4.2.1.59). Catalysed by 3-hydroxyacyl-[acyl-carrier-protein] dehydratase: fabZ.
(9) Enoylpimeloyl-[acp] methyl ester => Pimeloyl-[acyl-carrier protein] methyl ester. Reaction R10122. No gene is listed for this step.
(10) Pimeloyl-[acyl-carrier protein] methyl ester => Pimeloyl-[acyl-carrier protein]. Reaction R09725. No gene is listed for this step.

## Further reactions
- Dethiobiotin => Biotin. Dethiobiotin + Sulfur donor + 2 S-Adenosyl-L-methionine + 2 e- + 2 H+ <=> Biotin + 2 L-Methionine + 2 5'-Deoxyadenosine (R01078, EC 2.8.1.6). Catalysed by biotin synthase: hydE (J7S26_07245).
- Biotin => Biotinyl-5'-AMP. ATP + Biotin <=> Diphosphate + Biotinyl-5'-AMP (R01074, EC 6.3.4.15). Catalysed by BirA family transcriptional regulator, biotin operon repressor / biotin---[acetyl-CoA-carboxylase] ligase: J7S26_06280.
- Biotinyl-5'-AMP => Holo-[carboxylase]. Biotinyl-5'-AMP + Apo-[carboxylase] <=> AMP + Holo-[carboxylase] (R05145, EC 6.3.4.15). Catalysed by BirA family transcriptional regulator, biotin operon repressor / biotin---[acetyl-CoA-carboxylase] ligase: J7S26_06280.
